Organism: Protomyces lactucae-debilis. Proteins placed by automatic annotation (unreviewed entries).

Sub-pathway: S-adenosyl-L-methionine from L-methionine
Step 1 of 1: methionine adenosyltransferase (EC 2.5.1.6). Genes: BCR37DRAFT_401607 (A0A1Y2FUQ9)
  L-methionine + ATP + H2O = S-adenosyl-L-methionine + phosphate + diphosphate [RHEA:21080]

Pathway: S-adenosyl-L-methionine biosynthesis (amino-acid biosynthesis) in Protomyces lactucae-debilis.
